# Folate biosynthesis - Encephalitozoon romaleae
KEGG pathway ero00790
Organism: Encephalitozoon romaleae (Eukaryotes > Fungi > Fungi incertae sedis > Microsporidia)
Projected from a reference pathway through KEGG orthologs, so not all of it need apply to this organism.
Class: Metabolism > Metabolism of cofactors and vitamins

## Reactions
- Dihydropteroate => Dihydrofolate. ATP + Dihydropteroate + L-Glutamate <=> ADP + Orthophosphate + Dihydrofolate (R02237, EC 6.3.2.17). Catalysed by folylpolyglutamate synthase: EROM_061610.
- Dihydrofolate <=> Tetrahydrofolate. Tetrahydrofolate + NAD+ <=> Dihydrofolate + NADH + H+ (R00936, EC 1.5.1.3). Catalysed by dihydrofolate reductase: EROM_011280.
- Dihydrofolate <=> Tetrahydrofolate. Tetrahydrofolate + NADP+ <=> Dihydrofolate + NADPH + H+ (R00939, EC 1.5.1.3). Catalysed by dihydrofolate reductase: EROM_011280.
- Dihydrofolate <=> Folate. Dihydrofolate + NAD+ <=> Folate + NADH + H+ (R02235, EC 1.5.1.3). Catalysed by dihydrofolate reductase: EROM_011280.
- Folate => Tetrahydrofolate. Tetrahydrofolate + 2 NAD+ <=> Folate + 2 NADH + 2 H+ (R00937, EC 1.5.1.3). Catalysed by dihydrofolate reductase: EROM_011280.
- Tetrahydrofolate <=> THF-L-glutamate. ATP + Tetrahydrofolate + L-Glutamate <=> ADP + Orthophosphate + THF-L-glutamate (R00942, EC 6.3.2.17). Catalysed by folylpolyglutamate synthase: EROM_061610.
- Folate => Tetrahydrofolate. Tetrahydrofolate + 2 NADP+ <=> Folate + 2 NADPH + 2 H+ (R00940, EC 1.5.1.3). Catalysed by dihydrofolate reductase: EROM_011280.
- Dihydrofolate <=> Folate. Dihydrofolate + NADP+ <=> Folate + NADPH + H+ (R02236, EC 1.5.1.3). Catalysed by dihydrofolate reductase: EROM_011280.
- 6-Pyruvoyltetrahydropterin => 6-Lactoyl-5,6,7,8-tetrahydropterin. 6-Lactoyl-5,6,7,8-tetrahydropterin + NADP+ <=> 6-Pyruvoyltetrahydropterin + NADPH + H+ (R04285, EC 1.1.1.21). Catalysed by aldehyde reductase: EROM_010770.
- 7,8-Dihydrobiopterin => Tetrahydrobiopterin. Tetrahydrobiopterin + NADP+ <=> 7,8-Dihydrobiopterin + NADPH + H+ (R11765, EC 1.5.1.3). Catalysed by dihydrofolate reductase: EROM_011280.
- 6-(1'-Hydroxy-2'-oxopropyl)-tetrahydropterin => Tetrahydrobiopterin. Tetrahydrobiopterin + NADP+ <=> 6-(1'-Hydroxy-2'-oxopropyl)-tetrahydropterin + NADPH + H+ (R11764, EC 1.1.1.21). Catalysed by aldehyde reductase: EROM_010770.
- THF-polyglutamate <=> THF-polyglutamate. ATP + THF-polyglutamate(n) + L-Glutamate <=> ADP + Orthophosphate + THF-polyglutamate(n+1) (R04241, EC 6.3.2.17). Catalysed by folylpolyglutamate synthase: EROM_061610.
